KBase model GCF_000340905.1: superpathway of chorismate metabolism
Organism: Candidatus Kinetoplastidibacterium galati TCC219
3 reactions and 1 gene.
The model file names no subsystems; reactions are grouped by the subsystem or pathway that their identifiers have in BiGG, VMH, KEGG or MetaCyc, so a group may be only a fragment of its pathway.

1. GTP 7,8-8,9-dihydrolase (rxn00299_c0), EC 3.5.4.16
   H2O + GTP => Formate + H+ + 7,8-Dihydroneopterin 3'-triphosphate  (cytosol)
   Genes: ST1E_RS01935

2. 1,4-dihydroxy-2-naphthoate octaprenyltransferase (rxn08333_c0), EC 2.5.1.74
   1-4-Dihydroxy-2-naphthoate + Farnesylfarnesylgeraniol => CO2 + PPi + 2-Demethylmenaquinol 8  (cytosol)

3. S-adenosylmethione:2-demthylmenaquinole methyltransferase (menaquinone 8) (rxn08130_c0), EC 2.1.1.163
   S-Adenosyl-L-methionine + 2-Demethylmenaquinol 8 => S-Adenosyl-homocysteine + H+ + Menaquinol 8  (cytosol)